Organism: Massilia cellulosiltytica. Proteins placed by automatic annotation (unreviewed entries).

Member: phenylacetate--CoA ligase (EC 6.2.1.30). Genes: paaF (GPY61_15585, A0A7X3K8V7)
  2-phenylacetate + ATP + CoA = phenylacetyl-CoA + AMP + diphosphate [RHEA:20956]

Pathway: phenylacetate degradation (aromatic compound metabolism) in Massilia cellulosiltytica.
